Pantothenate biosynthesis II

Organism: Eragrostis curvula
Source: Plant Reactome R-ECU-1119544; GO: pantothenate biosynthetic process (GO:0015940)

Inferred computationally, by protein orthology, from the curated rice pathway; names of forms and residue numbers follow that pathway's proteins.

Parent pathway: Cofactor biosyntheses

Steps (the source gives no order):

Step 1: Branched-chain amino acid aminotransferase
2OG + L-Val -> KIV + L-Glu
Compartment: cytosol
Catalysed by: branched-chain-amino-acid transaminase, branched-chain-amino-acid:2-oxoglutarate transaminase activity (EC 2.6.1.42)
Where:
  2OG = 2-oxoglutarate(2-)
  L-Val = L-valine zwitterion
  KIV = 3-methyl-2-oxobutanoate
  L-Glu = L-glutamate(1-)
  branched-chain-amino-acid transaminase = any of EJB05_23480, EJB05_38399
Follows, from another pathway: dihydroxy-acid dehydratase (in Valine biosynthesis)

Step 2: Pantoate--beta-alanine ligase
L-pantoate + b-Ala + ATP -> PanK + PPi + AMP
Compartment: cytosol
Catalysed by: EJB05_03619, pantoate-beta-alanine ligase activity (EC 6.3.2.1)
Where:
  L-pantoate = (R)-pantoate
  b-Ala = beta-alanine zwitterion
  PanK = (R)-pantothenate
Leads on, in another pathway, to: Pantothenate kinase (in Pantothenate and coenzyme A biosynthesis III)

Genes (3): EJB05_03619, EJB05_23480, EJB05_38399